Organism: Prasinoderma coloniale
Source: MapMan bin assignment (PLAZA 5.0)

Genes assigned to this bin (1):
- PRCOL_00001939

MapMan bin: Protein homeostasis > proteolysis > cysteine-type peptidase activities > C26-class gamma-glutamyl peptidase
Identifier: 19.4.1.5
Parent bin: Protein homeostasis > proteolysis > cysteine-type peptidase activities
